# Toll-like receptor signaling pathway - Glycine soja (wild soybean)
KEGG pathway gsj04620
Organism: Glycine soja (wild soybean) (Eukaryotes > Plants > Eudicots > Pea family)
Genes are placed on KEGG's reference pathway by orthology. The organism may not use every step.
Class: Organismal Systems > Immune system

## Interactions and regulation (reference wiring, genes placed by orthology)
  114369761 [MAP2K1]/114393081 [MAP2K1] phosphorylates 114374045 [ERK]/114378496 [ERK].

## Genes
  114369761: mitogen-activated protein kinase kinase 6 [K04368; EC 2.7.12.2]
  114393081: mitogen-activated protein kinase kinase 6-like [K04368; EC 2.7.12.2]
  114374045: mitogen-activated protein kinase 13-like [K04371; EC 2.7.11.24]
  114378496: mitogen-activated protein kinase 13-like [K04371; EC 2.7.11.24]
  114375205: rac-like GTP-binding protein RAC13 [K04392]
  114376070: rac-like GTP-binding protein RAC1 [K04392]
  114379235: rac-like GTP-binding protein RAC2 [K04392]
  114419644: rac-like GTP-binding protein RHO1 [K04392]
  114385143: putative BPI/LBP family protein At1g04970 [K05399]
